Isoleucine, leucine, valine biosynthesis in Chryseobacterium indologenes AA5

Genome GCF_002025665.1 (Bacteroidota); 10 of 11 orthologous groups present.

- IlvA, Threonine deaminase (COG1171; EC 4.3.1.19): BUE84_RS06725 (WP_079240969.1, 419 aa)
- IlvB, Acetolactate synthase large subunit (COG0028; EC 2.2.1.6): BUE84_RS06710 (WP_079240967.1, 574 aa), BUE84_RS22280 (WP_079244014.1, 577 aa)
- IlvH, Acetolactate synthase small subunit (COG0440; EC 2.2.1.6): BUE84_RS06715 (WP_079240968.1, 93 aa)
- IlvC, Ketol-acid reductoisomerase (COG0059; EC 1.1.1.86): BUE84_RS06720 (WP_034692308.1, 348 aa)
- IlvD, Dihydroxyacid dehydratase (COG0129; EC 4.2.1.9): BUE84_RS06705 (WP_079240966.1, 560 aa)
- LeuA, Isopropylmalate synthase (COG0119; EC 2.3.3.13): BUE84_RS10630 (WP_079241606.1, 387 aa), BUE84_RS23700 (WP_079243762.1, 282 aa)
- LeuC, 3-isopropylmalate dehydratase large subunit (COG0065; EC 4.2.1.33): BUE84_RS10635 (WP_079241607.1, 462 aa)
- LeuD, 3-isopropylmalate dehydratase small subunit (COG0066; EC 4.2.1.33): BUE84_RS10640 (WP_079241608.1, 202 aa)
- IlvE, Branched-chain amino acid aminotransferase (COG0115; EC 2.6.1.42): BUE84_RS06700 (WP_079240965.1, 290 aa), BUE84_RS09270 (WP_034698529.1, 356 aa), BUE84_RS18645 (WP_079242996.1, 271 aa), BUE84_RS22445 (WP_079243570.1, 208 aa)
- AspB, Alanine aminotransferase (COG0436; EC 2.6.1.2): BUE84_RS09375 (WP_079241406.1, 397 aa), BUE84_RS09760 (WP_079241461.1, 379 aa), BUE84_RS11965 (WP_079241828.1, 417 aa), BUE84_RS12970 (WP_079241973.1, 382 aa), BUE84_RS19095 (WP_034694997.1, 401 aa), BUE84_RS22400 (WP_238594314.1, 386 aa)
Not found in this genome: TyrB (COG1448)
